Pathway: Valine, leucine and isoleucine biosynthesis - Qipengyuania flava
KEGG pathway efv00290
Organism: Qipengyuania flava (Prokaryotes > Bacteria > Alphaproteobacteria > Qipengyuania)
Genes are placed on KEGG's reference pathway by orthology. The organism may not use every step.
Class: Metabolism > Amino acid metabolism

Valine/isoleucine biosynthesis, pyruvate => valine / 2-oxobutanoate => isoleucine (module M00019, complete in this genome)
(1) Pyruvate => (S)-2-Acetolactate. (S)-2-Acetolactate + CO2 <=> 2 Pyruvate (R00226, EC 2.2.1.6). Catalysed by acetolactate synthase I/II/III large subunit: CHH26_02135, CHH26_05650, CHH26_10535, CHH26_10315, ilvB (CHH26_08895); acetolactate synthase I/III small subunit: CHH26_08905.
(2) (S)-2-Acetolactate <=> 3-Hydroxy-3-methyl-2-oxobutanoic acid (R05071, EC 1.1.1.86). Catalysed by ketol-acid reductoisomerase: CHH26_08910.
(3) 3-Hydroxy-3-methyl-2-oxobutanoic acid <=> (R)-2,3-Dihydroxy-3-methylbutanoate. (R)-2,3-Dihydroxy-3-methylbutanoate + NADP+ <=> 3-Hydroxy-3-methyl-2-oxobutanoic acid + NADPH + H+ (R04440, EC 1.1.1.86). Catalysed by ketol-acid reductoisomerase: CHH26_08910.
* Alternative to steps 2-3: (S)-2-Acetolactate => (R)-2,3-Dihydroxy-3-methylbutanoate. (R)-2,3-Dihydroxy-3-methylbutanoate + NADP+ <=> (S)-2-Acetolactate + NADPH + H+ (R04439, EC 1.1.1.86). Catalysed by ketol-acid reductoisomerase: CHH26_08910.
(4) (R)-2,3-Dihydroxy-3-methylbutanoate => 3-Methyl-2-oxobutanoic acid. (R)-2,3-Dihydroxy-3-methylbutanoate <=> 3-Methyl-2-oxobutanoic acid + H2O (R04441, EC 4.2.1.9). Catalysed by dihydroxy-acid dehydratase: CHH26_07580.
(5) 3-Methyl-2-oxobutanoic acid => L-Valine. L-Valine + 2-Oxoglutarate <=> 3-Methyl-2-oxobutanoic acid + L-Glutamate (R01214, EC 2.6.1.42). Catalysed by branched-chain amino acid aminotransferase: CHH26_09745.
(6) New starting compound: 2-Oxobutanoate => (S)-2-Aceto-2-hydroxybutanoate. Pyruvate + 2-Oxobutanoate <=> (S)-2-Aceto-2-hydroxybutanoate + CO2 (R08648, EC 2.2.1.6). Catalysed by acetolactate synthase I/II/III large subunit: CHH26_02135, CHH26_05650, CHH26_10535, CHH26_10315, ilvB; acetolactate synthase I/III small subunit: CHH26_08905.
(7) (S)-2-Aceto-2-hydroxybutanoate <=> (R)-3-Hydroxy-3-methyl-2-oxopentanoate (R05069, EC 1.1.1.86). Catalysed by ketol-acid reductoisomerase: CHH26_08910.
(8) (R)-3-Hydroxy-3-methyl-2-oxopentanoate <=> (R)-2,3-Dihydroxy-3-methylpentanoate. (R)-2,3-Dihydroxy-3-methylpentanoate + NADP+ <=> (R)-3-Hydroxy-3-methyl-2-oxopentanoate + NADPH + H+ (R05068, EC 1.1.1.86). Catalysed by ketol-acid reductoisomerase: CHH26_08910.
(9) (R)-2,3-Dihydroxy-3-methylpentanoate => (S)-3-Methyl-2-oxopentanoic acid. (R)-2,3-Dihydroxy-3-methylpentanoate <=> (S)-3-Methyl-2-oxopentanoic acid + H2O (R05070, EC 4.2.1.9). Catalysed by dihydroxy-acid dehydratase: CHH26_07580.
(10) (S)-3-Methyl-2-oxopentanoic acid => L-Isoleucine. L-Isoleucine + 2-Oxoglutarate <=> (S)-3-Methyl-2-oxopentanoic acid + L-Glutamate (R02199, EC 2.6.1.42). Catalysed by branched-chain amino acid aminotransferase: CHH26_09745.

Leucine biosynthesis, 2-oxoisovalerate => 2-oxoisocaproate (module M00432, complete in this genome)
(1) 3-Methyl-2-oxobutanoic acid + Acetyl-CoA => alpha-Isopropylmalate. alpha-Isopropylmalate + CoA <=> Acetyl-CoA + 3-Methyl-2-oxobutanoic acid + H2O (R01213, EC 2.3.3.13). Catalysed by 2-isopropylmalate synthase: leuA (CHH26_08935).
(2) alpha-Isopropylmalate <=> (2R,3S)-3-Isopropylmalate. alpha-Isopropylmalate <=> 2-Isopropylmaleate + H2O (R03968, EC 4.2.1.33). Catalysed by 3-isopropylmalate/(R)-2-methylmalate dehydratase large subunit: leuC (CHH26_04725); 3-isopropylmalate/(R)-2-methylmalate dehydratase small subunit: leuD (CHH26_04710). Then: (2R,3S)-3-Isopropylmalate <=> 2-Isopropylmaleate + H2O (R04001, EC 4.2.1.33). Catalysed by 3-isopropylmalate/(R)-2-methylmalate dehydratase large subunit: leuC; 3-isopropylmalate/(R)-2-methylmalate dehydratase small subunit: leuD.
(3) (2R,3S)-3-Isopropylmalate => 4-Methyl-2-oxopentanoate. (2R,3S)-3-Isopropylmalate + NAD+ <=> (2S)-2-Isopropyl-3-oxosuccinate + NADH + H+ (R04426, EC 1.1.1.85). Catalysed by 3-isopropylmalate dehydrogenase: leuB (CHH26_06130). Then: 4-Methyl-2-oxopentanoate + CO2 <=> (2S)-2-Isopropyl-3-oxosuccinate (R01652). Non-enzymatic.

Isoleucine biosynthesis, pyruvate => 2-oxobutanoate (module M00535, partly present)
(1) Pyruvate => (R)-2-Methylmalate. Reaction R07399. No gene is listed for this step.
(2) (R)-2-Methylmalate => 2-Methylmaleate. (R)-2-Methylmalate <=> 2-Methylmaleate + H2O (R03896, EC 4.2.1.35). Catalysed by 3-isopropylmalate/(R)-2-methylmalate dehydratase large subunit: leuC; 3-isopropylmalate/(R)-2-methylmalate dehydratase small subunit: leuD.
(3) 2-Methylmaleate => D-erythro-3-Methylmalate. 2-Methylmaleate + H2O <=> D-erythro-3-Methylmalate (R03898, EC 4.2.1.35). Catalysed by 3-isopropylmalate/(R)-2-methylmalate dehydratase large subunit: leuC; 3-isopropylmalate/(R)-2-methylmalate dehydratase small subunit: leuD.
(4) D-erythro-3-Methylmalate => 2-Oxobutanoate. 2-Oxobutanoate + CO2 + NADH + H+ <=> D-erythro-3-Methylmalate + NAD+ (R00994, EC 1.1.1.85). Catalysed by 3-isopropylmalate dehydrogenase: leuB.

Further reactions
* L-Threonine => 2-Oxobutanoate. L-Threonine <=> 2-Oxobutanoate + Ammonia (R00996, EC 4.3.1.19). Catalysed by threonine dehydratase: CHH26_05950, CHH26_12400.
* 3-Methyl-2-oxobutanoic acid => L-Valine. L-Valine + H2O + NAD+ <=> 3-Methyl-2-oxobutanoic acid + Ammonia + NADH + H+ (R01434, EC 1.4.1.9). Catalysed by leucine dehydrogenase: CHH26_10605.
* (S)-3-Methyl-2-oxopentanoic acid => L-Isoleucine. L-Isoleucine + NAD+ + H2O <=> (S)-3-Methyl-2-oxopentanoic acid + Ammonia + NADH + H+ (R02196, EC 1.4.1.9). Catalysed by leucine dehydrogenase: CHH26_10605.
* L-Leucine <=> 4-Methyl-2-oxopentanoate. L-Leucine + H2O + NAD+ <=> 4-Methyl-2-oxopentanoate + Ammonia + NADH + H+ (R01088, EC 1.4.1.9). Catalysed by leucine dehydrogenase: CHH26_10605.
* L-Leucine <=> 4-Methyl-2-oxopentanoate. L-Leucine + 2-Oxoglutarate <=> 4-Methyl-2-oxopentanoate + L-Glutamate (R01090, EC 2.6.1.42). Catalysed by branched-chain amino acid aminotransferase: CHH26_09745.

Modules complete in this genome
* Valine/isoleucine biosynthesis, pyruvate => valine / 2-oxobutanoate => isoleucine (M00019)
* Isoleucine biosynthesis, threonine => 2-oxobutanoate => isoleucine (M00570)
* Leucine biosynthesis, 2-oxoisovalerate => 2-oxoisocaproate (M00432)
